Organism: Mus musculus
Source: Rat Genome Database disease ontology annotations
Evidence codes: ISO sequence orthology

Genes annotated directly (2):
- Avp (arginine vasopressin): ISO PMID:2425205; ISO PMID:7662042
- Pomc (pro-opiomelanocortin-alpha): ISO PMID:1650797

Disease: Wernicke-Korsakoff syndrome
A nutritional deficiency disease that is characterized by ophthalmoplegia, ataxia, change in mental status and acute onset of severe memory impairment without any dysfunction in intellectual abilities, and has material basis in thiamine deficiency.
Identifier: DOID:10915
Synonyms: alcohol-induced encephalopathy; Korsakoff's amnesic syndrome; Korsakoff's psychosis; Korsakoff's syndrome; Korsakoff Psychosis; Korsakoff syndrome
Parent terms: is a thiamine deficiency disease; is a Memory Disorders; is a Alcohol Amnestic Disorder
